1-deoxy-D-xylulose 5-phosphate biosynthesis in Sphingobium ummariense RL-3

Class: Metabolic intermediate biosynthesis. Proteins placed by automatic annotation (unreviewed entries).

Sub-pathway: 1-deoxy-D-xylulose 5-phosphate from D-glyceraldehyde 3-phosphate and pyruvate
Step 1 of 1: 1-deoxy-D-xylulose-5-phosphate synthase (EC 2.2.1.7). Genes: dxs (M529_09855, T0IU26)
  D-glyceraldehyde 3-phosphate + pyruvate + H(+) = 1-deoxy-D-xylulose 5-phosphate + CO2 [RHEA:12605]
